Tetrahydrobiopterin biosynthesis in Strongyloides ratti

Class: Cofactor biosynthesis. Proteins placed by automatic annotation (unreviewed entries).

Other members. Genes: SRAE_2000095700 (A0A090L973)
